ZML1 targets
Arabidopsis thaliana, PlantRegMap

Transcription factor gene: AT3G21175
Family: GATA
Product: ZIM-like 1
Method: promoter motif matches that lie in conserved elements or pass the FunTFBS conservation filter

Targets with a functional binding site (FunTFBS) (107):
ABCB25, ABCG41, ACD11, AGL49, ALE2, ARLA1B, AT1G03746, AT1G11540, AT1G16640, AT1G17330, AT1G20150, AT1G20880, AT1G24420, AT1G28281, AT1G32120, AT1G33030, AT1G36960, AT1G52415, AT1G52900, AT1G53770, AT1G63790, AT1G73710, AT1G75980, AT2G04500, AT2G04620,
AT2G21860, AT2G23070, AT2G25320, AT2G27750, AT2G38250, AT2G40260, AT2G40460, AT2G40802, AT2G42930, AT3G04590, AT3G12540, AT3G12955, AT3G14250, AT3G18260, AT3G21460, AT3G24570, AT3G24580, AT3G26390, AT3G26670, AT3G28291, AT3G28460, AT3G48830, AT3G50685, AT3G51930, AT3G61690,
AT4G03460, AT4G14805, AT4G19095, AT4G20790, AT4G21720, AT4G23440, AT4G28405, AT4G29950, AT4G29980, AT4G30100, AT4G30993, AT4G33860, AT4G37020, AT4G38490, AT5G01990, AT5G06790, AT5G07310, AT5G08600, AT5G08695, AT5G14770, AT5G23411, AT5G27860, AT5G47330, AT5G66790, CKA3,
CPISCA, CYP705A27, DWA3, EGY3, emb2004, GDPD5, GSTF3, IAA20, IDD16, ILR1, IPT2, LCR20, LPLAT1, LSMT-L, MAP1C, MIR166b, NAP1;4, NCLPP7, NdhN, OPT2, PMI2, PnsL4, PRN, PUM10, PXY,
RSL4, SETH1, SMP1, STM, SWI2, TEX1, UGLYAH

Targets with a motif in a conserved element (661):
AT5G61450, AT1G49150, DWF5, DFC, AT1G48450, AT4G17210, scpl28, AT4G29590, BZIP53, AT3G02290, AT5G03452, AT5G56840, AMT1;1, AT4G34320, AT3G57910, AT4G34215, AT4G08280, AT1G79950, AAO2, PRK6, AT5G62840, TPS2, AT3G02125, APG10, AT5G41850,
AT5G33406, AT1G50530, AT1G45545, AT5G49840, AT1G24440, ATWHY2, AT5G26160, AT5G19485, SNAP29, AT5G52190, MES18, AT3G18880, MYB43, MIR833a, AT1G62520, UBP8, GONST2, AT1G61960, AT2G25330, LEW3, ARI7, ATA20, AT3G03700, FBP, SNOR95,
PPD6, AT3G58050, AT5G66120, PSKR1, AT1G69030, HB28, AT3G21770, AT1G26490, AT5G18661, UMAMIT14, AT3G13227, AT4G25660, QWRF3, MIR160a, AT5G09760, AT1G06120, AT5G16720, AT2G27930, ECT7, AT4G26400, APE2, AT4G31170, ELF4-L1, AT1G25320, AT3G54120,
AT5G47030, AT4G31240, AT5G11850, SNRK2.1, SDD1, GRL, AT4G26795, AT5G67390, AT4G10440, AT1G27060, AT5G19090, AT3G49080, AT2G35658, SPHK2, AT3G11780, SYP125, AT1G07730, LWD2, AT5G09800, AT1G78310, AT5G64230, AT3G09850, AT3G49330, AT1G02110, AT1G71740,
AT2G07110, AT5G41330, AT1G62190, AUG6, AT2G37670, WEB1, CYP77A5P, AT1G31520, FQR1, AT3G26935, AT1G28160, AT3G45820, AT5G43550, AT5G52355, AT1G52630, MRH6, AT4G08190, AT4G15260, AT5G60460, AT4G23030, SIG2, MKK9, UBP26, AT5G56690, ARAC9,
AT2G25790, AT5G40320, AT5G59080, AT4G25280, AT1G80870, AT2G32850, AT2G47970, AT5G55570, AT1G64820, AT5G18230, AT1G18740, AT4G16530, AT3G58035, AT2G41670, GER3, GA2OX6, MTHFR2, TROL, AT5G18850, NHL22, AT1G76780, RFI2, LBD29, ANL2, AT5G38700,
AT4G34950, VP2, AT1G26520, AT4G16060, AT5G63063, AT4G35850, AT3G04440, AT1G33612, AT2G25169, AT1G10310, AT5G49700, COPT2, AT4G29890, AT5G52810, AT3G50540, VND7, AT2G15900, AT5G47190, AT3G61310, AT1G63522, AT4G28080, AT5G04800, AT1G33940, AT1G03350, AT3G58320,
NRT1.6, AT5G01595, ARA-2, AT5G26717, AT3G57350, AT5G14050, AT1G05240, GONST4, SRS3, PDIL1-4, AT1G12590, AT1G80130, BAM7, AT4G12760, AT2G30362, AT1G22950, NAC097, ACT12, CNGC14, AT2G28810, RBL6, AT5G10060, AT1G49405, AT1G80880, RR12,
AT4G35750, AT1G32385, scpl50, AT4G37170, AT2G22088, AT3G10470, ACR1, AT4G24950, AT4G35519, AT4G28170, AT5G58620, AT3G46880, ARFB1C, AT3G14560, AT3G50550, AT5G08300, AT2G04041, AT1G60990, BIR1, AT4G03540, AT5G10605, psbC, GXM2, AT5G05910, AT4G26410,
APS2, AT3G53220, AT3G20430, AT5G57610, LAX3, AT4G21460, AT2G21960, AT2G37660, AT1G12760, AT5G17010, AT3G51120, EMS1, GC2, AT1G74050, AT5G46000, AT1G09421, OFP2, AT4G34810, TBL43, HEC3, ABCB24, AT1G44780, RGF1, SNOR37-2, AT4G38060,
AT1G64460, AT3G57900, AT5G57035, ATPMEPCRD, ALY3, MIR165a, AT5G06410, AT1G67660, AT3G45830, AT1G55090, AT3G11640, AT3G57070, AT4G27852, AT3G43110, AT5G01420, CYP38, AT3G26350, WOX8, CYCA3;1, AT1G73760, AT2G36724, AT5G37310, AT1G10810, AT3G21320, AT3G18720,
CPK1, AT4G11985, MIR156g, CGA1, AT2G20270, AT5G18190, MAKR4, PDF2, AT1G49380, MYB56, PAE2, AT1G53400, AT4G13505, emb1796, CCMH, AT5G59395, AT3G19990, AT3G25014, AT2G24970, AT3G14920, CXE16, MYB12, MSH2, AT2G01870, AT3G57785,
AT4G15830, LRL2, AT4G22900, AT4G12290, AT1G56720, AT3G22470, AARE, AT4G31040, AT2G44290, WRKY33, AT3G57950, AT3G59370, AT1G74055, AT5G63065, AT1G54400, AT5G21960, AT4G24760, EMB2804, COL1, RBP45B, MAKR1, AT1G11915, AT3G49880, AT5G54200, AT1G20110,
BAG6, CYP705A33, AT1G11630, AT1G25510, AT4G20040, CAX7, AT2G44600, UBC28, ATG18B, AT3G49744, OXA1, ERF1-2, EULS3, PSAN, AT3G62422, AT4G33560, AT1G12050, AT3G18280, COPT3, AT3G26630, PSAE-1, MIR165b, WRKY2, SIGC, AT1G21670,
FXG1, AT1G80620, SAG18, UCP2, AT1G19690, AT1G15130, AT1G07119, AT5G02505, FZR3, AT1G51080, AT5G60150, NAT7, AT3G27230, AT4G01170, SOT16, AT4G30170, AT4G25260, CKB4, AT5G53360, AT5G12300, U2B'', IAA30, AT1G31485, AT2G42060, AT5G53320,
RR14, THO2, AT5G03380, PHT2;1, AT1G62760, AT3G19235, AT3G14475, GLTP2, AT2G30760, PGSIP3, AT5G49760, AT2G32240, ASG1, PCB2, AT1G04625, AT4G28800, PLSP1, AT4G14050, AT5G55110, SCD1, AT2G33840, AT1G76800, LDL3, AT4G11911, AT2G36916,
AT1G50450, AT1G63210, AT5G03050, AT1G47970, AT1G67590, MIR157b, AT5G02502, AT5G54870, AT4G36370, AT2G44925, YAK1, AT4G14780, OASC, MEMB11, AT2G16960, AT3G49720, AT1G03920, AT4G25585, ABCB20, AT1G03270, AT1G78530, AT5G04790, AT1G02630, MCCA, AT4G00585,
JAL34, AT5G60800, AT2G45040, MKK2, AT5G02170, GATA12, ATG18H, AT4G19440, AT2G20721, AT3G19895, AT1G54380, AT2G26780, AT3G07380, AT3G48208, AT1G23980, AT5G27944, AT1G10800, AT5G08360, AT5G53690, AT1G64107, AT1G75050, AT2G20618, UCN, AT1G76892, AT3G61755,
AT3G63390, AT1G49975, AT4G26365, AT5G56220, AT5G54910, AT2G36510, CKB2, AT3G54830, AT3G60730, NF-YA10, AT1G44830, AT4G16141, TRM24, VAMP723, AT5G14680, AT5G47620, AT5G53830, AT5G20670, AT3G28958, AT1G76380, AT1G18170, AT3G59080, NAC015, TAA1, GSTF2,
PRPL35, EMB3114, AT4G02530, PRA1.C, EXL7, AT5G48740, ftsh10, AT5G53486, AT1G11240, TASIR-ARF, AT5G03450, AT3G18870, AT4G00590, AT2G39710, AT4G01570, AT1G21065, AT4G15563, AT3G55650, GCH, AT5G20820, LSH1, PUP6, OZF2, GUT15, AT5G15870,
AT4G28200, LCL1, AT4G35170, AT1G47578, ZPR2, AT4G16490, AT3G51650, AT5G13090, AT2G37035, AT4G11730, AT1G14755, RALF1, AT4G31470, SSR16, AT5G60700, AT2G40820, BBM, AT4G00030, AT4G36820, AT1G18780, AT4G25400, ZFP5, AT3G16280, AT4G30740, PIRL7,
BMY2, AT4G17240, SNM1, TAF14, FRO1, MAGO, AT4G13360, AT4G02760, AT1G77992, U6-26, AT2G32840, AT2G46300, AT3G63400, AT1G49800, SYCO ARATH, AT4G18335, FOLT1, AT2G23890, AT5G45973, TLP-3, MYB46, POK, AT5G12880, AT2G43890, AT1G51440,
AT2G15960, EMB1923, AT1G09330, AT3G09860, OXP1, CLPP3, CYP81K1, AT5G27490, TAF11b, AT3G23900, AT4G09731, AT3G06330, CYP705A28, CDKB1;1, AT3G05936, AT5G20180, ABCI17, SNRK2.10, AT1G67700, PERK12, RECQ4A, AT4G10815, FTSH6, AT3G28956, AT1G62370,
SKIP6, PSY1R, AT5G62060, AT1G69980, AT1G20640, AT2G03010, AT3G09450, AT1G71730, AGP24, MIR848, AT2G02400, AT4G03156, NPR3, AT1G11900, EMB2799, AT1G21160, CH1, AT1G76460, AT1G11905, HIK, AT2G36210, AT4G33490, AT2G46290, AT1G07500, MIR2111a,
AT4G02450, AT2G29020, AT1G30320, ENDO2, AT5G61510, AT5G64541, AT5G22100, ENODL8, RTL2, CYP94D2, AT3G49100, AT2G41330, GTL1, AT1G23720, SD3, AT2G43300, GTE7, AT5G26692, CDC27a, MAPKKK5, TRM28, SHW1, AT1G51520, DCL2, AT1G11440,
IDL5, PEX12, TBL42, AT1G11640, AT4G03000, AT2G39520, PMM, AT5G64320, AT1G78420, GLU2, EMB2768, LBD19, ABO6, AT2G35970, HCF152, AT1G28260, MIR157a, AT5G45580, AT2G04220, AT5G15254, CCR3, OTP70, AT4G21745, AT4G34920, AT1G76440,
AT4G35130, COPT1, AT1G69910, ATXRCC1, AT3G50850, AT1G28375, AT1G33440, AT4G15140, AT3G03210, AT1G48460, AT2G38830
